A KEGG organism pathway
Organism: Sphingopyxis sp. J-6 (Prokaryotes > Bacteria > Alphaproteobacteria > Sphingopyxis)
Projected from a reference pathway through KEGG orthologs, so not all of it need apply to this organism.

[Reaction sequence 1]
1) Oxaloacetate => Phosphoenolpyruvate. ATP + Oxaloacetate <=> ADP + Phosphoenolpyruvate + CO2 (R00341, EC 4.1.1.49). Catalysed by phosphoenolpyruvate carboxykinase (ATP): V6U71_17075.
2) Phosphoenolpyruvate <=> 2-Phospho-D-glycerate. 2-Phospho-D-glycerate <=> Phosphoenolpyruvate + H2O (R00658, EC 4.2.1.11). Catalysed by enolase 1/2/3: eno (V6U71_06270), eno (V6U71_11270).
3) 2-Phospho-D-glycerate <=> 3-Phospho-D-glycerate (R01518, EC 5.4.2.11). Catalysed by 2,3-bisphosphoglycerate-dependent phosphoglycerate mutase: gpmA (V6U71_20070).
4) 3-Phospho-D-glycerate <=> 3-Phospho-D-glyceroyl phosphate. ATP + 3-Phospho-D-glycerate <=> ADP + 3-Phospho-D-glyceroyl phosphate (R01512, EC 2.7.2.3). Catalysed by phosphoglycerate kinase: V6U71_10420.
5) 3-Phospho-D-glyceroyl phosphate <=> D-Glyceraldehyde 3-phosphate. D-Glyceraldehyde 3-phosphate + Orthophosphate + NAD+ <=> 3-Phospho-D-glyceroyl phosphate + NADH + H+ (R01061, EC 1.2.1.12). Catalysed by glyceraldehyde 3-phosphate dehydrogenase (phosphorylating): gap (V6U71_10425).
6) D-Glyceraldehyde 3-phosphate <=> Glycerone phosphate (R01015, EC 5.3.1.1). Catalysed by triosephosphate isomerase (TIM): tpiA (V6U71_08615).
7) Glycerone phosphate + D-Glyceraldehyde 3-phosphate <=> D-Fructose 1,6-bisphosphate. D-Fructose 1,6-bisphosphate <=> Glycerone phosphate + D-Glyceraldehyde 3-phosphate (R01068, EC 4.1.2.13). Catalysed by fructose-bisphosphate aldolase, class I: V6U71_10410.
8) D-Fructose 1,6-bisphosphate => D-Fructose 6-phosphate. D-Fructose 1,6-bisphosphate + H2O <=> D-Fructose 6-phosphate + Orthophosphate (R00762, EC 3.1.3.11). Catalysed by fructose-1,6-bisphosphatase II / sedoheptulose-1,7-bisphosphatase: glpX (V6U71_19010).

[Reaction sequence 2]
1) Pyruvate + Thiamin diphosphate => 2-(alpha-Hydroxyethyl)thiamine diphosphate. Pyruvate + Thiamin diphosphate <=> 2-(alpha-Hydroxyethyl)thiamine diphosphate + CO2 (R00014, EC 1.2.4.1). Catalysed by pyruvate dehydrogenase E1 component subunit alpha: pdhA (V6U71_11255); pyruvate dehydrogenase E1 component subunit beta: V6U71_11250.
2) 2-(alpha-Hydroxyethyl)thiamine diphosphate + Enzyme N6-(lipoyl)lysine <=> [Dihydrolipoyllysine-residue acetyltransferase] S-acetyldihydrolipoyllysine + Thiamin diphosphate (R03270, EC 1.2.4.1). Catalysed by pyruvate dehydrogenase E1 component subunit alpha: pdhA; pyruvate dehydrogenase E1 component subunit beta: V6U71_11250.
3) [Dihydrolipoyllysine-residue acetyltransferase] S-acetyldihydrolipoyllysine <=> Acetyl-CoA + Enzyme N6-(dihydrolipoyl)lysine. Acetyl-CoA + Enzyme N6-(dihydrolipoyl)lysine <=> CoA + [Dihydrolipoyllysine-residue acetyltransferase] S-acetyldihydrolipoyllysine (R02569, EC 2.3.1.12). Catalysed by pyruvate dehydrogenase E2 component (dihydrolipoyllysine-residue acetyltransferase): V6U71_09040.
- Alternative to steps 1-3: Pyruvate => Acetyl-CoA. Pyruvate + CoA + NAD+ <=> Acetyl-CoA + CO2 + NADH + H+ (R00209, EC 1.2.1.104). Catalysed by pyruvate dehydrogenase E1 component subunit alpha: pdhA; pyruvate dehydrogenase E1 component subunit beta: V6U71_11250; dihydrolipoyl dehydrogenase: lpdA (V6U71_01400), lpdA (V6U71_09055); pyruvate dehydrogenase E2 component (dihydrolipoyllysine-residue acetyltransferase): V6U71_09040. Alternatively: 2 Reduced ferredoxin + Acetyl-CoA + CO2 + 2 H+ <=> 2 Oxidized ferredoxin + Pyruvate + CoA (R01196, EC 1.2.7.11). Catalysed by 2-oxoglutarate/2-oxoacid ferredoxin oxidoreductase subunit alpha: V6U71_09530; 2-oxoglutarate/2-oxoacid ferredoxin oxidoreductase subunit beta: V6U71_09535.
4) Enzyme N6-(dihydrolipoyl)lysine <=> Enzyme N6-(lipoyl)lysine. Enzyme N6-(dihydrolipoyl)lysine + NAD+ <=> Enzyme N6-(lipoyl)lysine + NADH + H+ (R07618, EC 1.8.1.4). Catalysed by dihydrolipoyl dehydrogenase: lpdA.

[Reaction sequence 3 (genes listed for only part of it)]
1) alpha-D-Glucose => alpha-D-Glucose 6-phosphate. ATP + alpha-D-Glucose <=> ADP + alpha-D-Glucose 6-phosphate (R01786, EC 2.7.1.2). Catalysed by glucokinase: V6U71_08235.
2) alpha-D-Glucose 6-phosphate <=> D-Fructose 6-phosphate (R13199, EC 5.3.1.9). Catalysed by glucose-6-phosphate isomerase: pgi (V6U71_08895).
3) D-Fructose 6-phosphate => D-Fructose 1,6-bisphosphate. Reaction R00756 or R05805. No gene is listed for this step.
4) D-Fructose 1,6-bisphosphate <=> Glycerone phosphate + D-Glyceraldehyde 3-phosphate. Reaction R01068 (V6U71_10410), as in step 7 of reaction sequence 1.
5) Glycerone phosphate <=> D-Glyceraldehyde 3-phosphate. Reaction R01015 (tpiA), as in step 6 of reaction sequence 1.
6) D-Glyceraldehyde 3-phosphate <=> 3-Phospho-D-glyceroyl phosphate. Reaction R01061 (gap), as in step 5 of reaction sequence 1.
7) 3-Phospho-D-glyceroyl phosphate <=> 3-Phospho-D-glycerate. Reaction R01512 (V6U71_10420), as in step 4 of reaction sequence 1.
8) 3-Phospho-D-glycerate <=> 2-Phospho-D-glycerate. Reaction R01518 (gpmA), as in step 3 of reaction sequence 1.
9) 2-Phospho-D-glycerate <=> Phosphoenolpyruvate. Reaction R00658 (eno), as in step 2 of reaction sequence 1.
10) Phosphoenolpyruvate => Pyruvate. ATP + Pyruvate <=> ADP + Phosphoenolpyruvate (R00200, EC 2.7.1.40). Catalysed by pyruvate kinase: pyk (V6U71_15400).

[Further reactions]
- beta-D-Glucose => beta-D-Glucose 6-phosphate. ATP + beta-D-Glucose <=> ADP + beta-D-Glucose 6-phosphate (R01600, EC 2.7.1.2). Catalysed by glucokinase: V6U71_08235.
- alpha-D-Glucose 6-phosphate <=> beta-D-Glucose 6-phosphate (R02739, EC 5.3.1.9). Catalysed by glucose-6-phosphate isomerase: pgi.
- alpha-D-Glucose 6-phosphate <=> beta-D-Fructose 6-phosphate (R02740, EC 5.3.1.9). Catalysed by glucose-6-phosphate isomerase: pgi.
- Pyruvate <=> Phosphoenolpyruvate. ATP + Pyruvate + Orthophosphate <=> AMP + Phosphoenolpyruvate + Diphosphate (R00206, EC 2.7.9.1). Catalysed by pyruvate, orthophosphate dikinase: V6U71_05005, ppdK (V6U71_07795), V6U71_12335.
- Acetate => Acetyl-CoA. ATP + Acetate + CoA <=> AMP + Diphosphate + Acetyl-CoA (R00235, EC 6.2.1.1). Catalysed by acetyl-CoA synthetase: acs (V6U71_02180), V6U71_16265.
- Acetaldehyde <=> Acetate. Acetaldehyde + NAD+ + H2O <=> Acetate + NADH + H+ (R00710, EC 1.2.1.3). Catalysed by aldehyde dehydrogenase (NAD+): V6U71_07460, V6U71_09270, V6U71_09430, V6U71_16750.
- Acetaldehyde <=> Acetate. Acetaldehyde + NADP+ + H2O <=> Acetate + NADPH + H+ (R00711, EC 1.2.1.-). Catalysed by aldehyde dehydrogenase: adh (V6U71_20775).
- Ethanol <=> Acetaldehyde. Ethanol + NAD+ <=> Acetaldehyde + NADH + H+ (R00754, EC 1.1.1.1). Catalysed by S-(hydroxymethyl)glutathione dehydrogenase / alcohol dehydrogenase: V6U71_02075, V6U71_19160.

This pathway is Glycolysis / Gluconeogenesis - Sphingopyxis sp. J-6.
KEGG pathway spjj00010
Class: Metabolism > Carbohydrate metabolism

[Modules complete in this genome]
- Glycolysis, core module involving three-carbon compounds (M00002)
- Gluconeogenesis, oxaloacetate => fructose-6P (M00003)
- Pyruvate oxidation, pyruvate => acetyl-CoA (M00307)
